AMP biosynthesis via salvage pathway in Halorubrum tebenquichense DSM 14210

Class: Purine metabolism. Proteins placed by automatic annotation (unreviewed entries).

Sub-pathway: AMP from ADP
Step 1 of 1: adenylate kinase (EC 2.7.4.3). Genes: adk (C472_13622, M0DEC6)
  AMP + ATP = 2 ADP [RHEA:12973]
